A KEGG organism pathway
Organism: Lancefieldella parvula (Prokaryotes > Bacteria > Actinomycetota > Lancefieldella)
Derived from the reference map by orthology, which does not show that the pathway is active here.

## Reactions
  L-Aspartate => L-Asparagine. ATP + L-Aspartate + Ammonia <=> AMP + Diphosphate + L-Asparagine (R00483, EC 6.3.1.1). Catalysed by aspartate--ammonia ligase: Apar_0084.
  L-Asparagine => L-Aspartate. L-Asparagine + H2O <=> L-Aspartate + Ammonia (R00485, EC 3.5.1.1). Catalysed by L-asparaginase: Apar_0303.

This pathway is Cyanoamino acid metabolism - Lancefieldella parvula.
KEGG pathway apv00460
Class: Metabolism > Metabolism of other amino acids
